A KEGG organism pathway
Organism: Biomaibacter acetigenes (Prokaryotes > Bacteria > Clostridia > Biomaibacter)
The steps and any description are KEGG's general ones. This genome's genes are matched to them by orthology.
Only part of this genome's gene assignments is listed here.

[Reactions]
1,2-Diacyl-sn-glycerol => Phosphatidate. ATP + 1,2-Diacyl-sn-glycerol <=> ADP + Phosphatidate (R02240, EC 2.7.1.107). Catalysed by diacylglycerol kinase (ATP): D2962_06370.
sn-Glycerol 3-phosphate <=> Glycerone phosphate. sn-Glycerol 3-phosphate + NAD+ <=> Glycerone phosphate + NADH + H+ (R00842, EC 1.1.1.94). Catalysed by glycerol-3-phosphate dehydrogenase (NAD(P)+): D2962_05115, D2962_06875.
1-Acyl-sn-glycerol 3-phosphate => Phosphatidate. Phosphatidate + CoA <=> 1-Acyl-sn-glycerol 3-phosphate + Acyl-CoA (R02241, EC 2.3.1.51). Catalysed by 1-acyl-sn-glycerol-3-phosphate acyltransferase: D2962_00760, D2962_08455.
2,3-Bis-(O-geranylgeranyl)-sn-glycerol 1-phosphate => 2,3-Bis-(O-phytanyl)-sn-glycerol 1-phosphate. 2,3-Bis-(O-phytanyl)-sn-glycerol 1-phosphate + 8 NAD+ <=> 2,3-Bis-(O-geranylgeranyl)-sn-glycerol 1-phosphate + 8 NADH + 8 H+ (R10325, EC 1.3.1.101). Catalysed by digeranylgeranylglycerophospholipid reductase: D2962_14315.
2,3-Bis-(O-geranylgeranyl)-sn-glycerol 1-phosphate => 2,3-Bis-(O-phytanyl)-sn-glycerol 1-phosphate. 2,3-Bis-(O-phytanyl)-sn-glycerol 1-phosphate + 8 NADP+ <=> 2,3-Bis-(O-geranylgeranyl)-sn-glycerol 1-phosphate + 8 NADPH + 8 H+ (R10326, EC 1.3.1.101). Catalysed by digeranylgeranylglycerophospholipid reductase: D2962_14315.
2,3-Bis-(O-geranylgeranyl)-sn-glycerol 1-phosphate => 2,3-Bis-(O-phytanyl)-sn-glycerol 1-phosphate. 2,3-Bis-(O-phytanyl)-sn-glycerol 1-phosphate + Acceptor <=> 2,3-Bis-(O-geranylgeranyl)-sn-glycerol 1-phosphate + Reduced acceptor (R10331, EC 1.3.7.11). Catalysed by digeranylgeranylglycerophospholipid reductase: D2962_14315.
sn-Glycerol 3-phosphate <=> Glycerone phosphate. sn-Glycerol 3-phosphate + NADP+ <=> Glycerone phosphate + NADPH + H+ (R00844, EC 1.1.1.94). Catalysed by glycerol-3-phosphate dehydrogenase (NAD(P)+): D2962_05115, D2962_06875.
sn-Glycerol 3-phosphate <=> Glycerone phosphate. sn-Glycerol 3-phosphate + FAD <=> Glycerone phosphate + FADH2 (R00848, EC 1.1.5.3). Catalysed by glycerol-3-phosphate dehydrogenase: D2962_14795.
sn-Glycerol 3-phosphate => 1-Acyl-sn-glycerol 3-phosphate. Acyl phosphate + sn-Glycerol 3-phosphate <=> 1-Acyl-sn-glycerol 3-phosphate + Orthophosphate (R12241, EC 2.3.1.275). Catalysed by acyl phosphate:glycerol-3-phosphate acyltransferase: plsY (D2962_06870), plsY (D2962_14820).

The pathway described above: Glycerophospholipid metabolism - Biomaibacter acetigenes
KEGG pathway bacg00564
Class: Metabolism > Lipid metabolism
